MapMan bin: Amino acid metabolism > degradation > cysteine > sulfur dioxygenase
Species: Amborella trichopoda
Database: MapMan bin assignment (PLAZA 5.0)
Identifier: 4.2.6.2
Parent bin: Amino acid metabolism > degradation > cysteine

Genes assigned to this bin (1):
- ATR0585G035
